Sterol Biosynthesis in Tenacibaculum maritimum NBRC 15946 NCIMB 2154
Subsystem of EMBL GEMs Tenacibaculum maritimum NBRC 15946 NCIMB 2154, a genome-scale metabolic model of Tenacibaculum maritimum NBRC 15946 NCIMB 2154. It holds 3 reactions and 1 gene.
The model file names no subsystems; reactions are grouped by the subsystem or pathway that their identifiers have in BiGG, VMH, KEGG or MetaCyc, so a group may be only a fragment of its pathway.

- ATP + R Mevalonate => ADP + H+ + R 5 Phosphomevalonate in the cytosol. Mevalonate kinase  atp (EC 2.7.1.36), no gene assigned.
- ATP + R 5 Phosphomevalonate => ADP + R 5 Diphosphomevalonate in the cytosol. Phosphomevalonate kinase (EC 2.7.4.2), no gene assigned.
- ATP + R 5 Diphosphomevalonate => ADP + CO2 + Isopentenyl diphosphate + Phosphate in the cytosol. Diphosphomevalonate decarboxylase (EC 4.1.1.33), encoded by WP_024741988.1.